A KEGG organism pathway
Organism: Maniola jurtina (meadow brown) (Eukaryotes > Animals > Insects > Lepidoptera)
The steps and any description are KEGG's general ones. This genome's genes are matched to them by orthology.

[Genes]
pyd (123876907): tight junction protein ZO-1 isoform X1 [K05701]
shot (123865645): uncharacterized protein LOC123865645 isoform X1 [K10382]
LanA (123880149): laminin subunit alpha [K06240]
CPR146 (123867222): collagen alpha-2(IV) chain-like isoform X1 [K06237]
Col4a1 (123870632): collagen alpha-1(IV) chain [K06237]
vkg (123870714): collagen alpha-1(IV) chain-like [K06237]
Liprin-gamma (123872324): kazrin isoform X1 [K28344]
123875729: hemocyte protein-glutamine gamma-glutamyltransferase-like isoform X1 [K05619; EC 2.3.2.13]
123877642: hemocyte protein-glutamine gamma-glutamyltransferase-like [K05619; EC 2.3.2.13]
123877722: annulin-like isoform X1 [K05619; EC 2.3.2.13]
123866028: elongation of very long chain fatty acids protein 4-like [K10249; EC 2.3.1.199]
Fatp3 (123865763): long-chain fatty acid transport protein 1-like [K08745; EC 6.2.1.-]
Fatp (123866746): long-chain fatty acid transport protein 4-like [K08745; EC 6.2.1.-]
123866756: long-chain fatty acid transport protein 4-like [K08745; EC 6.2.1.-]
123867725: long-chain fatty acid transport protein 4-like [K08745; EC 6.2.1.-]
Spt-I (123868372): serine palmitoyltransferase 1 [K00654; EC 2.3.1.50]
lace (123869845): serine palmitoyltransferase 2 isoform X1 [K00654; EC 2.3.1.50]
Kdsr (123870533): LOW QUALITY PROTEIN: 3-ketodihydrosphingosine reductase [K04708; EC 1.1.1.102]
GlcT (123865207): ceramide glucosyltransferase [K00720; EC 2.4.1.80]
123866190: lysosomal acid glucosylceramidase [K01201; EC 3.2.1.45]
123869958: non-lysosomal glucosylceramidase isoform X1 [K17108; EC 3.2.1.45]
mts (123873526): serine/threonine-protein phosphatase 2A catalytic subunit beta isoform isoform X1 [K04382; EC 3.1.3.16]
Pp2A-29B (123877673): serine/threonine-protein phosphatase PP2A 65 kDa regulatory subunit [K03456]
tws (123877720): serine/threonine-protein phosphatase 2A 55 kDa regulatory subunit B alpha isoform [K04354]
123864763: uncharacterized protein LOC123864763 isoform X1 [K11583]
123865654: serine/threonine-protein phosphatase 2A regulatory subunit B'' subunit gamma-like isoform X1 [K11583]
wdb (123874892): serine/threonine-protein phosphatase 2A 56 kDa regulatory subunit epsilon isoform [K11584]
123875246: serine/threonine-protein phosphatase 2A 56 kDa regulatory subunit gamma isoform-like isoform X1 [K11584]
Fur1 (123874457): furin-like protease 1 isoform X1 [K01349; EC 3.4.21.75]
123870722: bleomycin hydrolase [K01372; EC 3.4.22.40]

The pathway described above: Cornified envelope formation - Maniola jurtina (meadow brown)
KEGG pathway mju04382
Class: Organismal Systems > Development and regeneration
